Organism: Perkinsus chesapeaki. Proteins placed by automatic annotation (unreviewed entries).

Sub-pathway: GMP from XMP (L-Gln route)
Step 1 of 1: GMP synthase (glutamine-hydrolyzing) (EC 6.3.5.2). Genes: FOL47_003626 (A0A7J6M860)
  XMP + L-glutamine + ATP + H2O = GMP + L-glutamate + AMP + diphosphate + 2 H(+) [RHEA:11680]

Pathway: GMP biosynthesis (purine metabolism) in Perkinsus chesapeaki.
